Nitrogen metabolism - Polynucleobacter corsicus
KEGG pathway pcos00910
Organism: Polynucleobacter corsicus (Prokaryotes > Bacteria > Betaproteobacteria > Polynucleobacter)
Derived from the reference map by orthology, which does not show that the pathway is active here.
Class: Metabolism > Energy metabolism

Reactions:
L-Glutamate <=> Ammonia. L-Glutamate + NADP+ + H2O <=> 2-Oxoglutarate + Ammonia + NADPH + H+ (R00248, EC 1.4.1.13). Catalysed by glutamate synthase (NADPH) large chain: C2747_00505; glutamate synthase (NADPH) small chain: C2747_00510.
L-Glutamine => L-Glutamate. 2 L-Glutamate + NADP+ <=> L-Glutamine + 2-Oxoglutarate + NADPH + H+ (R00114, EC 1.4.1.13). Catalysed by glutamate synthase (NADPH) large chain: C2747_00505; glutamate synthase (NADPH) small chain: C2747_00510.
CO2 => HCO3-. HCO3- + H+ <=> CO2 + H2O (R10092, EC 4.2.1.1). Catalysed by carbonic anhydrase: can (C2747_10165).
